Chromatin organisation > nucleosome remodeling > ISWI chromatin remodeling complexes > ISWI-CDD complex > component DDR
Marchantia polymorpha, MapMan bin assignment (MapMan store resource 538)

Identifier: 12.4.2.4.1
Parent bin: Chromatin organisation > nucleosome remodeling > ISWI chromatin remodeling complexes > ISWI-CDD complex

Genes assigned to this bin (2):
- mapoly0007s0175
- mapoly0114s0035
